AMP biosynthesis via de novo pathway in Seonamhaeicola maritimus

Class: Purine metabolism. Proteins placed by automatic annotation (unreviewed entries).

Sub-pathway: AMP from IMP
Step 1 of 2: adenylosuccinate synthase (EC 6.3.4.4). Genes: purA (FUA22_18020, A0A5C7GD69)
  IMP + L-aspartate + GTP = N(6)-(1,2-dicarboxyethyl)-AMP + GDP + phosphate + 2 H(+) [RHEA:15753]
Step 2 of 2: adenylosuccinate lyase (EC 4.3.2.2). Genes: purB (FUA22_05615, A0A5C7GLZ0)
  (2S)-2-[5-amino-1-(5-phospho-beta-D-ribosyl)imidazole-4-carboxamido]succinate = 5-amino-1-(5-phospho-beta-D-ribosyl)imidazole-4-carboxamide + fumarate [RHEA:23920]
  N(6)-(1,2-dicarboxyethyl)-AMP = fumarate + AMP [RHEA:16853]
